AMP biosynthesis via de novo pathway in Oecophyllibacter saccharovorans

Class: Purine metabolism. Proteins placed by automatic annotation (unreviewed entries).

Sub-pathway: AMP from IMP
Step 1 of 2: adenylosuccinate synthase (EC 6.3.4.4). Genes: purA (E3202_06430, A0A506ULE1)
  IMP + L-aspartate + GTP = N(6)-(1,2-dicarboxyethyl)-AMP + GDP + phosphate + 2 H(+) [RHEA:15753]
Step 2 of 2: adenylosuccinate lyase (EC 4.3.2.2). Genes: E3202_00935 (A0A506UQH9)
  N(6)-(1,2-dicarboxyethyl)-AMP = fumarate + AMP [RHEA:16853]
  (2S)-2-[5-amino-1-(5-phospho-beta-D-ribosyl)imidazole-4-carboxamido]succinate = 5-amino-1-(5-phospho-beta-D-ribosyl)imidazole-4-carboxamide + fumarate [RHEA:23920]
